MapMan bin: RNA biosynthesis > RNA polymerase II-dependent transcription > RNA polymerase-II phosphorylation/dephosphorylation
Species: Petunia axillaris
Database: MapMan bin assignment (PLAZA 5.0)
Identifier: 15.3.2
Parent bin: RNA biosynthesis > RNA polymerase II-dependent transcription
Child terms with annotated genes: RNA biosynthesis > RNA polymerase II-dependent transcription > RNA polymerase-II phosphorylation/dephosphorylation > CTDK-I protein kinase complex (3); RNA biosynthesis > RNA polymerase II-dependent transcription > RNA polymerase-II phosphorylation/dephosphorylation > group-I phosphatase (2); RNA biosynthesis > RNA polymerase II-dependent transcription > RNA polymerase-II phosphorylation/dephosphorylation > group-II phosphatase (1); RNA biosynthesis > RNA polymerase II-dependent transcription > RNA polymerase-II phosphorylation/dephosphorylation > group-III phosphatase (3)

RNA biosynthesis > RNA polymerase II-dependent transcription > RNA polymerase-II phosphorylation/dephosphorylation > CTDK-I protein kinase complex (3):
Peaxi162Scf00003g05382, Peaxi162Scf00526g00822, Peaxi162Scf01101g00007

RNA biosynthesis > RNA polymerase II-dependent transcription > RNA polymerase-II phosphorylation/dephosphorylation > group-I phosphatase (2):
Peaxi162Scf00141g00338, Peaxi162Scf00379g00054

RNA biosynthesis > RNA polymerase II-dependent transcription > RNA polymerase-II phosphorylation/dephosphorylation > group-II phosphatase (1):
Peaxi162Scf00594g00525

RNA biosynthesis > RNA polymerase II-dependent transcription > RNA polymerase-II phosphorylation/dephosphorylation > group-III phosphatase (3):
Peaxi162Scf00076g00111, Peaxi162Scf00242g00225, Peaxi162Scf00570g00214
